MapMan bin: Cell cycle organisation > mitosis and meiosis > meiotic recombination > meiotic crossover > class II interference-insensitive crossover pathway > MUS81-independent pathway > meiotic crossover formation factor (FANCD2)
Species: Lonicera japonica
Database: MapMan bin assignment (PLAZA 5.0)
Identifier: 13.3.5.5.2.2.2
Parent bin: Cell cycle organisation > mitosis and meiosis > meiotic recombination > meiotic crossover > class II interference-insensitive crossover pathway > MUS81-independent pathway

Genes assigned to this bin (1):
- Lj7A482G28
